LPS core biosynthesis in Imtechella halotolerans K1

Class: Bacterial outer membrane biogenesis. Proteins placed by automatic annotation (unreviewed entries).

Member: lipid IVA 3-deoxy-D-manno-octulosonic acid transferase (EC 2.4.99.12). Genes: W5A_03569 (I0WHX4)
  lipid IVA (E. coli) + CMP-3-deoxy-beta-D-manno-octulosonate = alpha-Kdo-(2->6)-lipid IVA (E. coli) + CMP + H(+) [RHEA:28066]
